One subsystem of EMBL GEMs Halomonas aestuarii Hb3, a genome-scale metabolic model of Halomonas aestuarii Hb3: 6 reactions and 8 genes.
The model file names no subsystems; reactions are grouped by the subsystem or pathway that their identifiers have in BiGG, VMH, KEGG or MetaCyc, so a group may be only a fragment of its pathway.

1. Glutaminase, EC 6.3.5.5
   L-Glutamine + H2O → L-Glutamate + Ammonium  (periplasm)
   Genes: WP_071941473.1

2. Glutamine synthetase, EC 6.3.1.2
   ATP + L-Glutamate + Ammonium → ADP + L-Glutamine + H+ + Phosphate  (cytosol)
   Genes: WP_071941838.1 or WP_071942897.1

3. Glutamate synthase (NADPH), EC 1.4.1.13
   2-Oxoglutarate + L-Glutamine + H+ + NADPH → 2 L-Glutamate + NADP+  (cytosol)
   Genes: WP_071944262.1 and WP_071944264.1

4. Glutamate Decarboxylase, EC 4.1.1.15
   L-Glutamate + H+ → 4-Aminobutanoate + CO2  (cytosol)
   Genes: WP_071942782.1

5. Glutamate dehydrogenase  NAD, EC 1.4.1.4
   L-Glutamate + H2O + NAD+ → 2-Oxoglutarate + H+ + NADH + Ammonium  (cytosol)
   Genes: WP_071945217.1 or WP_071946518.1

6. Glutamate dehydrogenase (NADP), EC 1.4.1.4
   L-Glutamate + H2O + NADP+ ⇌ 2-Oxoglutarate + H+ + NADPH + Ammonium  (cytosol)
   Genes: WP_071946518.1

Subsystem: Glutamate metabolism